Vesicle trafficking > post-Golgi trafficking > target membrane fusion > membrane fusion complexes > Qa-type SNARE components > SYP1-group component
Marchantia polymorpha, MapMan bin assignment (PLAZA 5.0)

Identifier: 22.3.5.1.1.1
Parent bin: Vesicle trafficking > post-Golgi trafficking > target membrane fusion > membrane fusion complexes > Qa-type SNARE components

Genes assigned to this bin (5):
Mapoly0009s0005, Mapoly0055s0091, Mapoly0062s0097, Mapoly0101s0013, Mapoly0163s0015
